Organism: Amycolatopsis antarctica. Proteins placed by automatic annotation (unreviewed entries).

Sub-pathway: pyridoxal 5'-phosphate from pyridoxine 5'-phosphate
Step 1 of 1: pyridoxal 5'-phosphate synthase (EC 1.4.3.5). Genes: pdxH (CFN78_24575, A0A263CWR0)
  pyridoxine 5'-phosphate + O2 = pyridoxal 5'-phosphate + H2O2 [RHEA:15149]
  pyridoxamine 5'-phosphate + O2 + H2O = pyridoxal 5'-phosphate + H2O2 + NH4(+) [RHEA:15817]

Pathway: pyridoxal 5'-phosphate salvage (cofactor metabolism) in Amycolatopsis antarctica.
